Organism: Fasciolopsis buskii. Proteins placed by automatic annotation (unreviewed entries).

Other members. Genes: FBUS_04863 (A0A8E0RXI5)

Pathway: 5-phospho-alpha-D-ribose 1-diphosphate biosynthesis (metabolic intermediate biosynthesis) in Fasciolopsis buskii.
